Organism: Rhododendron simsii. Proteins placed by automatic annotation (unreviewed entries).

Member: molybdopterin-synthase adenylyltransferase (EC 2.7.7.80); molybdopterin synthase sulfurtransferase (EC 2.8.1.11). Genes: MOCS3 (RHSIM_Rhsim06G0222400, A0A834GXZ0)
  [molybdopterin-synthase sulfur-carrier protein]-C-terminal Gly-Gly + ATP + H(+) = [molybdopterin-synthase sulfur-carrier protein]-C-terminal Gly-Gly-AMP + diphosphate [RHEA:43616]
  [molybdopterin-synthase sulfur-carrier protein]-C-terminal Gly-Gly-AMP + S-sulfanyl-L-cysteinyl-[cysteine desulfurase] + AH2 = [molybdopterin-synthase sulfur-carrier protein]-C-terminal-Gly-aminoethanethioate + L-cysteinyl-[cysteine desulfurase] + A + AMP + 2 H(+) [RHEA:48612]
Member: tRNA carboxymethyluridine synthase (EC 2.3.1.311). Genes: RHSIM_Rhsim12G0172100 (A0A834G4X0)
  uridine(34) in tRNA + acetyl-CoA + S-adenosyl-L-methionine + H2O = 5-(carboxymethyl)uridine(34) in tRNA + 5'-deoxyadenosine + L-methionine + CoA + 2 H(+) [RHEA:61020]
Other members. Genes: RHSIM_Rhsim09G0107200 (A0A834GEU5), RHSIM_Rhsim07G0022300 (A0A834GNV0), RHSIM_Rhsim03G0021100 (A0A834H553), RHSIM_Rhsim03G0121300 (A0A834H765), RHSIM_Rhsim10G0067700 (A0A834L9K0), RHSIM_Rhsim04G0113300 (A0A834LQW9), RHSIM_Rhsim03G0022400 (A0A834LTV2)

Pathway: 5-methoxycarbonylmethyl-2-thiouridine-tRNA biosynthesis (trna modification) in Rhododendron simsii.
